A KEGG organism pathway
Organism: Pontibacter korlensis (Prokaryotes > Bacteria > Bacteroidota > Pontibacter)
The steps and any description are KEGG's general ones. This genome's genes are matched to them by orthology.

[Interactions and regulation (reference wiring, genes placed by orthology)]
Key: -> activation, -| inhibition, => induced expression, =| repressed expression, --- binding, -+- dissociation, ..> indirect effect, -/- lost interaction, ... state change.
Orthophosphate is linked to PKOR_08790 [phoR]/PKOR_11920 [phoR] (relation type not given)
PKOR_08790 [phoR]/PKOR_11920 [phoR] -> PKOR_08795 [phoB1] (phosphorylation)
PKOR_08795 [phoB1] => PKOR_11810 [ALP]
the complex of PKOR_19410 [cheA] + PKOR_19425 [cheW] -> PKOR_19420 [cheY]; PKOR_11675 [cheB]/PKOR_19415 [cheB] (phosphorylation)

[Genes]
PKOR_08790: alkaline phosphatase [K07636; EC 2.7.13.3]
PKOR_11920: histidine kinase [K07636; EC 2.7.13.3]
PKOR_08795: ArsR family transcriptional regulator [K07658]
PKOR_11810: hypothetical protein [K01077; EC 3.1.3.1]
PKOR_07825: protein sphX [K02040]
PKOR_08715: deoxyribonuclease HsdR [K04771; EC 3.4.21.107]
PKOR_13665: hypothetical protein [K07796]
PKOR_13660: RND transporter [K07798]
PKOR_13670: cation transporter [K07787]
PKOR_11025: cytochrome oxidase assembly protein [K02259; EC 1.17.99.9]
PKOR_09890: chromosomal replication initiation protein [K02313]
PKOR_15840: hypothetical protein [K20483; EC 3.13.2.4]
PKOR_21485: peptidase S8 and S53 subtilisin kexin sedolisin [K20486; EC 3.4.21.-]
PKOR_16530: GDP-mannose dehydrogenase [K00066; EC 1.1.1.132]
PKOR_18675: glutamine synthetase [K01915; EC 6.3.1.2]
PKOR_03410: ATPase AAA [K07713]
PKOR_05630: chemotaxis protein CheY [K07713]
PKOR_15265: ATPase AAA [K07713]
PKOR_14875: acetyl-CoA acetyltransferase [K00626; EC 2.3.1.9]
PKOR_07135: RNA polymerase sigma54 factor [K03092]
PKOR_11670: chemotaxis protein CheR [K00575; EC 2.1.1.80]
PKOR_19425: chemotaxis protein CheW [K03408]
PKOR_19410: histidine kinase [K03407; EC 2.7.13.3]
PKOR_19420: histidine kinase [K03413]
PKOR_11675: chemotaxis protein [K03412; EC 3.1.1.61, 3.5.1.44]
PKOR_19415: response regulator receiver protein [K03412; EC 3.1.1.61, 3.5.1.44]
PKOR_19710: hypothetical protein [K11354; EC 2.7.13.3]
PKOR_00205: histidine kinase [K11443]
PKOR_12075: C4-dicarboxylate ABC transporter substrate-binding protein [K11688]
PKOR_12070: C4-dicarboxylate ABC transporter permease [K11689]
PKOR_12065: membrane protein [K11690]
PKOR_01625: hypothetical protein [K08738]
PKOR_21185: hypothetical protein [K08738]
PKOR_01585: transporter [K12340]
PKOR_03190: transporter [K12340]
PKOR_05150: transporter [K12340]
PKOR_12590: hypothetical protein [K12340]
PKOR_13605: membrane protein [K12340]
PKOR_18235: transporter [K12340]
PKOR_18450: membrane protein [K12340]
PKOR_00750: sugar transporter [K01991]
PKOR_13450: polysaccharide export outer membrane protein [K01991]
PKOR_13780: sugar transporter [K01991]
PKOR_16600: sugar transporter [K01991]
PKOR_18870: hypothetical protein [K01991]
PKOR_00745: capsular biosynthesis protein [K16692; EC 2.7.10.3]
PKOR_13445: hypothetical protein [K16692; EC 2.7.10.3]
PKOR_13785: capsular biosynthesis protein [K16692; EC 2.7.10.3]
PKOR_16595: capsular biosynthesis protein [K16692; EC 2.7.10.3]
PKOR_18865: hypothetical protein [K16692; EC 2.7.10.3]
PKOR_12140: pectin esterase [K01051; EC 3.1.1.11]
PKOR_12160: pectin esterase [K01051; EC 3.1.1.11]
PKOR_12215: pectin esterase [K01051; EC 3.1.1.11]
PKOR_00465: hypothetical protein [K01179; EC 3.2.1.4]
PKOR_02475: glycoside hydrolase [K01179; EC 3.2.1.4]
PKOR_09320: cellulase [K01179; EC 3.2.1.4]
PKOR_01330: hypothetical protein [K23514]
PKOR_11880: hypothetical protein [K23514]
PKOR_21825: hypothetical protein [K23514]
PKOR_01320: hypothetical protein [K07165]
PKOR_21380: hypothetical protein [K07165]

Name of this pathway: Two-component system - Pontibacter korlensis
KEGG pathway pko02020
Class: Environmental Information Processing > Signal transduction

Two-component signal transduction systems enable bacteria to sense, respond, and adapt to changes in their environment or in their intracellular state. Each two-component system consists of a sensor protein-histidine kinase (HK) and a response regulator (RR). In the prototypical two-component pathway, the sensor HK phosphorylates its own conserved His residue in response to a signal(s) in the environment. Subsequently, the phosphoryl group of HK is transferred onto a specific Asp residue on the RR. The activated RR can then effect changes in cellular physiology, often by regulating gene expression. Two-component pathways thus often enable cells to sense and respond to stimuli by inducing changes in transcription.
